Organism: Planomonospora parontospora subsp. sphaerica. Proteins placed by automatic annotation (unreviewed entries).

Sub-pathway: 5-phospho-alpha-D-ribose 1-diphosphate from D-ribose 5-phosphate (route I)
Step 1 of 1: ribose-phosphate diphosphokinase (EC 2.7.6.1). Genes: prs (PS9374_05227, A0A171DL43)
  D-ribose 5-phosphate + ATP = 5-phospho-alpha-D-ribose 1-diphosphate + AMP + H(+) [RHEA:15609]

Pathway: 5-phospho-alpha-D-ribose 1-diphosphate biosynthesis (metabolic intermediate biosynthesis) in Planomonospora parontospora subsp. sphaerica.
